MapMan bin: Amino acid metabolism > biosynthesis > aspartate family > aspartate-derived amino acids > isoleucine > valine/leucine/isoleucine aminotransferase
Species: Oryza alta
Database: MapMan bin assignment (PLAZA 5.0)
Identifier: 4.1.2.2.8.6
Parent bin: Amino acid metabolism > biosynthesis > aspartate family > aspartate-derived amino acids > isoleucine

Genes assigned to this bin (9):
GWHGAZTO001337, GWHGAZTO080538, GWHGAZTO021679, GWHGAZTO000027, GWHGAZTO080539, GWHGAZTO061972, GWHGAZTO030860, GWHGAZTO022934, GWHGAZTO009671
